AGORA2 Propionibacterium namnetense NTS 31307302: Cell wall biosynthesis
Organism: Propionibacterium namnetense NTS 31307302
47 reactions and 16 genes.
Reactions are grouped by the subsystem they have in other AGORA2 strains.

1. CDP-glycerol polyglycerophosphate glycerophosphotransferase
   N-Acetyl-beta-D-mannosaminyl-1,4-N-acetyl-D- glucosaminyldiphosphoundecaprenol + 45 CDPglycerol <-> 45 CMP + 45 H+ + Prenol-45n teichoic acid  (cytoplasm)

2. D-alanine-polyphosphoribitol ligase
   45 D-alanine + 45 ATP + Prenol-45n teichoic acid -> 45 AMP + 45 H2O + 45 Diphosphate + Prenol-45n teichoic acid-alanine substituted  (cytoplasm)

3. Teichoic acid D-alanine substituted export
   Peptidoglycan polymer (n-1 subunits) + Prenol-45n teichoic acid-alanine substituted <-> glycerol teichoic acid (n=45), linked, D-ala substituted + Undecaprenyl phosphate  (cytoplasm)

4. UDP-N-acetylglucosamine:undecaprenylphosphate N-acetylglucosamine -1-phosphate transferase, EC 2.7.8.33
   UDP-N-acetyl-alpha-D-glucosamine(2-) + Undecaprenyl phosphate -> UMP + Undecaprenyl diphospho N-acetyl-glucosamine  (cytoplasm)
   Genes: A5483_RS06100

5. Minor teichoic acid synthesis (n=30)
   H2O + 30 UDP-N-acetyl-D-galactosamine(2-) + 30 UDPglucose <-> minor teichoic acid (acetylgalactosamine glucose phosphate, n=30) + 30 UDP + 30 UMP  (cytoplasm)

6. phospho-N-acetylmuramoyl-pentapeptide-transferase (gamma-glutamate), EC 2.7.8.13
   UDP-N-acetylmuramoyl-L-alanyl-gamma-D-glutamyl-L-lysyl-D-alanyl-D-alanine + Undecaprenyl phosphate -> Undecaprenyl-diphospho-N-acetylmuramoyl-L-alanyl-gamma-D-glutamyl-L-lysyl-D-alanyl-D-alanine + UMP  (cytoplasm)
   Genes: A5483_RS03880

7. UDP-N-acetylglucosamine-N-acetylmuramyl-(pentapeptide)pyrophosphoryl-undecaprenol N-acetylglucosamine transferase, EC 2.4.1.227
   Undecaprenyl-diphospho-N-acetylmuramoyl-L-alanyl-gamma-D-glutamyl-L-lysyl-D-alanyl-D-alanine + UDP-N-acetyl-alpha-D-glucosamine(2-) -> H+ + Undecaprenyl-diphospho-N-acetylmuramoyl-(N-acetylglucosamine)-L-alanyl-gamma-D-glutamyl-L-lysyl-D-alanyl-D-alanine + UDP  (cytoplasm)
   Genes: A5483_RS03895

8. glutamine synthetase (uaaGgla), EC 6.3.1.2
   ATP + Ammonium + Undecaprenyl-diphospho-N-acetylmuramoyl-(N-acetylglucosamine)-L-alanyl-gamma-D-glutamyl-L-lysyl-D-alanyl-D-alanine -> ADP + H+ + phosphate + Undecaprenyl-diphospho-N-acetylmuramoyl-(N-acetylglucosamine)-L-alanyl-D-isoglutaminyl-L-lysyl-D-alanyl-D-alanine  (cytoplasm)
   Genes: A5483_RS03430 or A5483_RS03455

9. phospho-N-acetylmuramoyl-pentapeptide-transferase (meso-2,6-diaminopimelate), EC 2.7.8.13
   Undecaprenyl phosphate + UDP-N-acetylmuramoyl-L-alanyl-D-glutamyl-meso-2,6-diaminopimeloyl-D-alanyl-D-alanine -> Undecaprenyl-diphospho-N-acetylmuramoyl-L-alanyl-D-glutamyl-meso-2,6-diaminopimeloyl-D-alanyl-D-alanine + UMP  (cytoplasm)
   Genes: A5483_RS03880

10. UDP-N-acetylglucosamine-N-acetylmuramyl-(pentapeptide)pyrophosphoryl-undecaprenol N-acetylglucosamine transferase, EC 2.4.1.227
   UDP-N-acetyl-alpha-D-glucosamine(2-) + Undecaprenyl-diphospho-N-acetylmuramoyl-L-alanyl-D-glutamyl-meso-2,6-diaminopimeloyl-D-alanyl-D-alanine -> H+ + Undecaprenyl-diphospho-N-acetylmuramoyl-(N-acetylglucosamine)-L-ala-D-glu-meso-2,6-diaminopimeloyl-D-ala-D-ala + UDP  (cytoplasm)
   Genes: A5483_RS03895

11. glutamine synthetase (uaagmda), EC 6.3.1.2
   ATP + Ammonium + Undecaprenyl-diphospho-N-acetylmuramoyl-(N-acetylglucosamine)-L-ala-D-glu-meso-2,6-diaminopimeloyl-D-ala-D-ala -> ADP + H+ + phosphate + Undecaprenyl-diphospho-N-acetylmuramoyl-(N-acetylglucosamine)-L-alanyl-D-glutaminyl-meso-2,6-diaminopimeloyl-D-alanyl-D-alanine  (cytoplasm)
   Genes: A5483_RS03455 or A5483_RS03430

12. Peptidoglycan subunit synthesis
   Peptidoglycan polymer (n-1 subunits) + H+ + Undecaprenyl-diphospho-N-acetylmuramoyl-(N-acetylglucosamine)-L-ala-D-glu-meso-2,6-diaminopimeloyl-D-ala-D-ala -> Peptidoglycan polymer (n subunits) + CO2 + Undecaprenyl diphosphate  (cytoplasm)
   Genes: A5483_RS00880 or A5483_RS00875 or A5483_RS10180

13. undecaprenyl-diphosphatase, EC 3.6.1.27
   H2O + Undecaprenyl diphosphate -> H+ + phosphate + Undecaprenyl phosphate  (cytoplasm)
   Genes: A5483_RS10630

14. Teichoic acid glucose substituted export
   Peptidoglycan polymer (n-1 subunits) + Prenol-45n teichoic acid-glucose substituted <-> glycerol teichoic acid (n=45), linked, glucose substituted + Undecaprenyl phosphate  (cytoplasm)

15. Teichoic acid unsubstituted export
   Peptidoglycan polymer (n-1 subunits) + Prenol-45n teichoic acid <-> glycerol teichoic acid (n=45), linked, unsubstituted + Undecaprenyl phosphate  (cytoplasm)

16. Polyglycerol-phosphate alpha-glucosyltransferase
   Prenol-45n teichoic acid + 45 UDPglucose <-> 45 H+ + Prenol-45n teichoic acid-glucose substituted + 45 UDP  (cytoplasm)

17. glucosamine-1-phosphate N-acetyltransferase, EC 2.3.1.157
   Acetyl-CoA + D-Glucosamine 1-phosphate -> N-Acetyl-D-glucosamine 1-phosphate + CoA + H+  (cytoplasm)
   Genes: (A5483_RS04510 or A5483_RS02695) and (A5483_RS02695 or A5483_RS04510)

18. glutamine synthetase (uaaAgld), EC 6.3.1.2
   ATP + Ammonium + Undecaprenyl-diphospho-N-acetylmuramoyl-(N-acetylglucosamine)-L-alanyl-D-glutamyl-L-lysyl-D-alanyl-D-alanine -> ADP + H+ + phosphate + Undecaprenyl-diphospho-N-acetylmuramoyl-(N-acetylglucosamine)-L-alanyl-D-glutaminyl-L-lysyl-D-alanyl-D-alanine  (cytoplasm)
   Genes: A5483_RS03430 or A5483_RS03455

19. isoheptadecanoyl-UDP-glucosyltransferase (monoglucosyl)
   1,2-Diisoheptadecanoyl-sn-glycerol + UDPglucose <-> H+ + Monoglucosyl-1,2 diisoheptadecanoylglycerol + UDP  (cytoplasm)

20. isoheptadecanoyl-UDP-glucosyltransferase (diglucosyl)
   Monoglucosyl-1,2 diisoheptadecanoylglycerol + UDPglucose <-> Diglucosyl-1,2 diisoheptadecanoylglycerol + H+ + UDP  (cytoplasm)

21. isoheptadecanoyl-lipoteichoic acid synthesis (n=24), linked, unsubstituted, EC 2.7.8.12
   24 CDPglycerol + Diglucosyl-1,2 diisoheptadecanoylglycerol <-> 24 CMP + 24 H+ + Isoheptadecanoyllipoteichoic acid (n=24), linked, unsubstituted  (cytoplasm)

22. Isoheptadecanoyl-lipoteichoic acid synthesis n=24 linked glucose substituted
   Isoheptadecanoyllipoteichoic acid (n=24), linked, unsubstituted + 24 UDPglucose <-> 24 H+ + Isoheptadecanoyllipoteichoic acid (n=24), linked, glucose substituted + 24 UDP  (cytoplasm)

23. Isoheptadecanoyl-lipoteichoic acid synthesis n=24 unlinked D-alanine substituted
   24 D-alanine + 24 ATP + Isoheptadecanoyllipoteichoic acid (n=24), linked, unsubstituted -> 24 AMP + 24 H2O + Isoheptadecanoyllipoteichoic acid (n=24), linked, D-alanine substituted + 24 Diphosphate  (cytoplasm)

24. isoheptadecanoyl-lipoteichoic acid synthesis (n=24), linked, N-acetylglucosamine substituted, EC 2.7.8.-
   Isoheptadecanoyllipoteichoic acid (n=24), linked, unsubstituted + 24 UDP-N-acetyl-alpha-D-glucosamine(2-) <-> 24 H+ + Isoheptadecanoyllipoteichoic acid (n=24), linked, N-acetyl-D-glucosamine + 24 UDP  (cytoplasm)
   Genes: A5483_RS06100

25. phosphoglucosamine mutase, EC 5.4.2.10
   D-Glucosamine 1-phosphate <-> D-Glucosamine 6-phosphate  (cytoplasm)
   Genes: A5483_RS08605

26. Stearoyl-UDP-glucosyltransferase monoglucosyl
   1,2-Diacyl-sn-glycerol (dioctadecanoyl, n-C18:0) + UDPglucose -> H+ + Monoglucosyl-1,2 distearoylglycerol + UDP  (cytoplasm)

27. Stearoyl-UDP-glucosyltransferase diglucosyl
   Monoglucosyl-1,2 distearoylglycerol + UDPglucose -> Diglucosyl-1,2 distearoylglycerol + H+ + UDP  (cytoplasm)

28. stearoyl-lipoteichoic acid synthesis (n=24), linked, unsubstituted, EC 2.7.8.12
   24 CDPglycerol + Diglucosyl-1,2 distearoylglycerol <-> 24 CMP + 24 H+ + Stearoyllipoteichoic acid (n=24), linked, unsubstituted  (cytoplasm)

29. Stearoyl-lipoteichoic acsd synthesis n=24 linked glucose substituted
   Stearoyllipoteichoic acid (n=24), linked, unsubstituted + 24 UDPglucose <-> 24 H+ + Stearoyllipoteichoic acid (n=24), linked, glucose substituted + 24 UDP  (cytoplasm)

30. Stearoyl-lipoteichoic acid synthesis n=24 unlinked D-alanine substituted
   24 D-alanine + 24 ATP + Stearoyllipoteichoic acid (n=24), linked, unsubstituted -> 24 AMP + 24 H2O + 24 Diphosphate + Stearoyllipoteichoic acid (n=24), linked, D-alanine substituted  (cytoplasm)

31. stearoyl-lipoteichoic acid synthesis (n=24), linked, N-acetylglucosamine substituted, EC 2.7.8.-
   Stearoyllipoteichoic acid (n=24), linked, unsubstituted + 24 UDP-N-acetyl-alpha-D-glucosamine(2-) <-> 24 H+ + Stearoyllipoteichoic acid (n=24), linked, N-acetyl-D-glucosamine + 24 UDP  (cytoplasm)
   Genes: A5483_RS06100

32. anteisoheptadecanoyl-lipoteichoic acid synthesis (n=24), linked, unsubstituted, EC 2.7.8.12
   24 CDPglycerol + Diglucosyl-1,2 dianteisoheptadecanoylglycerol <-> Anteisoheptadecanoyllipoteichoic acid (n=24), linked, unsubstituted + 24 CMP + 24 H+  (cytoplasm)

33. Anteisoheptadecanoyl-lipoteichoic acid synthesis n=24 linked glucose substituted
   Anteisoheptadecanoyllipoteichoic acid (n=24), linked, unsubstituted + 24 UDPglucose <-> Anteisoheptadecanoyllipoteichoic acid (n=24), linked, glucose substituted + 24 H+ + 24 UDP  (cytoplasm)

34. Anteisoheptadecanoyl-lipoteichoic acid synthesis n=24 unlinked D-alanine substituted
   Anteisoheptadecanoyllipoteichoic acid (n=24), linked, unsubstituted + 24 D-alanine + 24 ATP -> Anteisoheptadecanoyllipoteichoic acid (n=24), linked, D-alanine substituted + 24 AMP + 24 H2O + 24 Diphosphate  (cytoplasm)

35. anteisoheptadecanoyl-lipoteichoic acid synthesis (n=24), linked, N-acetylglucosamine substituted, EC 2.7.8.-
   Anteisoheptadecanoyllipoteichoic acid (n=24), linked, unsubstituted + 24 UDP-N-acetyl-alpha-D-glucosamine(2-) <-> Anteisoheptadecanoyllipoteichoic acid (n=24), linked, N-acetyl-D-glucosamine + 24 H+ + 24 UDP  (cytoplasm)
   Genes: A5483_RS06100

36. myristoyl-lipoteichoic acid synthesis (n=24), linked, N-acetylglucosamine substituted, EC 2.7.8.-
   Myristoyllipoteichoic acid (n=24), linked, unsubstituted + 24 UDP-N-acetyl-alpha-D-glucosamine(2-) <-> 24 H+ + Myristoyllipoteichoic acid (n=24), linked, N-acetyl-D-glucosamine + 24 UDP  (cytoplasm)
   Genes: A5483_RS06100

37. palmitoyl-lipoteichoic acid synthesis (n=24), linked, N-acetylglucosamine substituted, EC 2.7.8.-
   Palmitoyllipoteichoic acid (n=24), linked, unsubstituted + 24 UDP-N-acetyl-alpha-D-glucosamine(2-) <-> 24 H+ + Palmitoyllipoteichoic acid (n=24), linked, N-acetyl-D-glucosamine + 24 UDP  (cytoplasm)
   Genes: A5483_RS06100

38. anteisopentadecanoyl-lipoteichoic acid synthesis (n=24), linked, N-acetylglucosamine substituted, EC 2.7.8.-
   Anteisopentadecanoyllipoteichoic acid (n=24), linked, unsubstituted + 24 UDP-N-acetyl-alpha-D-glucosamine(2-) <-> Anteisopentadecanoyllipoteichoic acid (n=24), linked, N-acetyl-D-glucosamine + 24 H+ + 24 UDP  (cytoplasm)
   Genes: A5483_RS06100

39. isotetradecanoyl-lipoteichoic acid synthesis (n=24), linked, N-acetylglucosamine substituted, EC 2.7.8.-
   Isotetradecanoyllipoteichoic acid (n=24), linked, unsubstituted + 24 UDP-N-acetyl-alpha-D-glucosamine(2-) <-> 24 H+ + Isotetradecanoyllipoteichoic acid (n=24), linked, N-acetyl-D-glucosamine + 24 UDP  (cytoplasm)
   Genes: A5483_RS06100

40. isopentadecanoyl-lipoteichoic acid synthesis (n=24), linked, N-acetylglucosamine substituted, EC 2.7.8.-
   Isopentadecanoyllipoteichoic acid (n=24), linked, unsubstituted + 24 UDP-N-acetyl-alpha-D-glucosamine(2-) <-> 24 H+ + Isopentadecanoyllipoteichoic acid (n=24), linked, N-acetyl-D-glucosamine + 24 UDP  (cytoplasm)
   Genes: A5483_RS06100

41. isohexadecanoyl-lipoteichoic acid synthesis (n=24), linked, N-acetylglucosamine substituted, EC 2.7.8.-
   Isohexadecanoyllipoteichoic acid (n=24), linked, unsubstituted + 24 UDP-N-acetyl-alpha-D-glucosamine(2-) <-> 24 H+ + Isohexadecanoyllipoteichoic acid (n=24), linked, N-acetyl-D-glucosamine + 24 UDP  (cytoplasm)
   Genes: A5483_RS06100

42. UDP-N-acetylenolpyruvoylglucosamine reductase, EC 1.1.1.158
   H+ + NADPH + UDP-N-acetyl-3-O-(1-carboxyvinyl)-D-glucosamine -> NADP+ + UDP-N-acetylmuramate  (cytoplasm)
   Genes: A5483_RS09020

43. UDP-N-acetylmuramoyl-L-alanine synthetase, EC 6.3.2.8
   L-alanine + ATP + UDP-N-acetylmuramate -> ADP + H+ + phosphate + UDP-N-acetylmuramoyl-L-alanine  (cytoplasm)
   Genes: A5483_RS03900

44. UDP-N-acetylmuramoyl-L-alanyl-D-glutamate synthetase, EC 6.3.2.9
   ATP + D-Glutamate + UDP-N-acetylmuramoyl-L-alanine -> ADP + H+ + phosphate + UDP-N-acetylmuramoyl-L-alanyl-D-glutamate  (cytoplasm)
   Genes: A5483_RS03885

45. UDP-N-acetylmuramoyl-L-alanyl-D-glutamyl-meso-2,6-diaminopimelate synthetase, EC 6.3.2.13
   meso-2,6-Diaminoheptanedioate + ATP + UDP-N-acetylmuramoyl-L-alanyl-D-glutamate -> ADP + H+ + phosphate + UDP-N-acetylmuramoyl-L-alanyl-D-gamma-glutamyl-meso-2,6-diaminopimelate  (cytoplasm)
   Genes: A5483_RS03870

46. UDP-N-acetylmuramoyl-L-alanyl-D-glutamyl-meso-2,6-diaminopimeloyl-D-alanyl-D-alanine synthetase, EC 6.3.2.15
   D-Alanyl-D-alanine + ATP + UDP-N-acetylmuramoyl-L-alanyl-D-gamma-glutamyl-meso-2,6-diaminopimelate -> ADP + H+ + phosphate + UDP-N-acetylmuramoyl-L-alanyl-D-glutamyl-meso-2,6-diaminopimeloyl-D-alanyl-D-alanine  (cytoplasm)

47. Undecaprenyl diphosphate synthase, EC 2.5.1.31
   Farnesyl diphosphate + 8 Isopentenyl diphosphate -> 8 Diphosphate + Undecaprenyl diphosphate  (cytoplasm)